Organism: Claviceps purpurea 20.1. Proteins placed by automatic annotation (unreviewed entries).

Other members. Genes: CPUR_02781 (M1W467)

Pathway: 7,8-dihydroneopterin triphosphate biosynthesis (cofactor biosynthesis) in Claviceps purpurea 20.1.
